Propanoyl-CoA degradation in Martinezella multihospitum

Class: Metabolic intermediate metabolism. Proteins placed by automatic annotation (unreviewed entries).

Sub-pathway: succinyl-CoA from propanoyl-CoA
Step 1 of 3: propionyl-CoA carboxylase (EC 6.4.1.3). Genes: GA0061103_5616 (A0A1C3WK15)
  propanoyl-CoA + hydrogencarbonate + ATP = (S)-methylmalonyl-CoA + ADP + phosphate + H(+) [RHEA:23720]
